NAD(+) biosynthesis in Hydrogenobacter thermophilus TK-6

Class: Cofactor biosynthesis. Proteins placed by automatic annotation (unreviewed entries).

Sub-pathway: iminoaspartate from L-aspartate (oxidase route)
Step 1 of 1: L-aspartate oxidase (EC 1.4.3.16). Genes: HTH_0323 (D3DG37)
  L-aspartate + O2 = iminosuccinate + H2O2 [RHEA:25876]

Sub-pathway: nicotinate D-ribonucleotide from nicotinate
Step 1 of 1: nicotinate phosphoribosyltransferase (EC 6.3.4.21). Genes: pncB (HTH_1290, D3DIU1)
  5-phospho-alpha-D-ribose 1-diphosphate + nicotinate + ATP + H2O = nicotinate beta-D-ribonucleotide + ADP + phosphate + diphosphate [RHEA:36163]

Sub-pathway: quinolinate from iminoaspartate
Step 1 of 1: quinolinate synthase (EC 2.5.1.72). Genes: nadA (HTH_0069, D3DFD4)
  iminosuccinate + dihydroxyacetone phosphate = quinolinate + phosphate + 2 H2O + H(+) [RHEA:25888]

Sub-pathway: nicotinate D-ribonucleotide from quinolinate
Step 1 of 1: nicotinate-nucleotide diphosphorylase (carboxylating) (EC 2.4.2.19). Genes: nadC (HTH_0640, D3DGZ9)
  nicotinate beta-D-ribonucleotide + CO2 + diphosphate = quinolinate + 5-phospho-alpha-D-ribose 1-diphosphate + 2 H(+) [RHEA:12733]

Sub-pathway: deamido-NAD(+) from nicotinate D-ribonucleotide
Step 1 of 1: nicotinate-nucleotide adenylyltransferase (EC 2.7.7.18). Genes: nadD (HTH_1511, D3DJF9)
  nicotinate beta-D-ribonucleotide + ATP + H(+) = deamido-NAD(+) + diphosphate [RHEA:22860]

Sub-pathway: NAD(+) from deamido-NAD(+) (L-Gln route)
Step 1 of 1: NAD(+) synthase (glutamine-hydrolyzing) (EC 6.3.5.1). Genes: nadE (HTH_0425, D3DGD7)
  deamido-NAD(+) + L-glutamine + ATP + H2O = L-glutamate + AMP + diphosphate + NAD(+) + H(+) [RHEA:24384]
